# Starch and sucrose metabolism - Geobacillus thermocatenulatus
KEGG pathway gtm00500
Organism: Geobacillus thermocatenulatus (Prokaryotes > Bacteria > Bacilli > Geobacillus)
The steps and any description are KEGG's general ones. This genome's genes are matched to them by orthology.
Class: Metabolism > Carbohydrate metabolism

[Glycogen biosynthesis, glucose-1P => glycogen/starch (module M00854, partly present)]
Step 1: D-Glucose 1-phosphate => UDP-glucose. UTP + D-Glucose 1-phosphate <=> Diphosphate + UDP-glucose (R00289, EC 2.7.7.9). Catalysed by UTP--glucose-1-phosphate uridylyltransferase: GT3921_02330, GT3921_02470, GT3921_03035.
Step 2: UDP-glucose => Amylose. Reaction R00292. No gene is listed for this step.
Step 3: From the substrate of step 1: D-Glucose 1-phosphate => ADP-glucose. ATP + D-Glucose 1-phosphate <=> Diphosphate + ADP-glucose (R00948, EC 2.7.7.27). Catalysed by glucose-1-phosphate adenylyltransferase: GT3921_05000.
Step 4: ADP-glucose => Amylose. Reaction R02421. No gene is listed for this step.
Step 5: Amylose <=> Starch (R02110, EC 2.4.1.18). Catalysed by 1,4-alpha-glucan branching enzyme: GT3921_04995.

[Glycogen degradation, glycogen => glucose-6P (module M00855, partly present)]
Step 1: Starch => D-Glucose 1-phosphate. Starch + Orthophosphate <=> Amylose + D-Glucose 1-phosphate (R02111, EC 2.4.1.1). Catalysed by glycogen phosphorylase: GT3921_05010; pullulanase: GT3921_05290.
Step 2: D-Glucose 1-phosphate <=> D-Glucose 6-phosphate (R08639, EC 5.4.2.2). Catalysed by phosphoglucomutase: GT3921_16590; phosphomannomutase / phosphoglucomutase: GT3921_17385.

[Further reactions]
- D-Glucose => D-Glucose 6-phosphate. ATP + D-Glucose <=> ADP + D-Glucose 6-phosphate (R00299, EC 2.7.1.2). Catalysed by glucokinase: GT3921_07255.
- D-Glucose 6-phosphate <=> D-Fructose 6-phosphate (R00771, EC 5.3.1.9). Catalysed by glucose-6-phosphate isomerase: GT3921_04475.
- alpha,alpha'-Trehalose 6-phosphate => D-Glucose + D-Glucose 6-phosphate. H2O + alpha,alpha'-Trehalose 6-phosphate <=> D-Glucose + D-Glucose 6-phosphate (R00837, EC 3.2.1.93). Catalysed by trehalose-6-phosphate hydrolase: GT3921_10825.
- alpha,alpha-Trehalose => alpha,alpha'-Trehalose 6-phosphate. alpha,alpha-Trehalose + Protein N(pi)-phospho-L-histidine <=> alpha,alpha'-Trehalose 6-phosphate + Protein histidine (R02780, EC 2.7.1.201). Catalysed by sugar PTS system EIIA component: GT3921_01745; trehalose PTS system EIIBC or EIIBCA component: GT3921_10820.
- Cellobiose => 6-Phospho-beta-D-glucosyl-(1,4)-D-glucose. Protein N(pi)-phospho-L-histidine + Cellobiose <=> Protein histidine + 6-Phospho-beta-D-glucosyl-(1,4)-D-glucose (R11172, EC 2.7.1.205). Catalysed by cellobiose PTS system EIIA component: GT3921_01755; cellobiose PTS system EIIB component: celB (GT3921_01760); cellobiose PTS system EIIC component: GT3921_01770.
- 6-Phospho-beta-D-glucosyl-(1,4)-D-glucose => D-Glucose 6-phosphate + D-Glucose. 6-Phospho-beta-D-glucosyl-(1,4)-D-glucose + H2O <=> D-Glucose + D-Glucose 6-phosphate (R00839, EC 3.2.1.86). Catalysed by 6-phospho-beta-glucosidase: GT3921_02825; 6-phospho-beta-glucosidase: GT3921_01775, GT3921_07810, GT3921_15010.
- Starch <=> Dextrin + Maltose (R02112, EC 3.2.1.133). Catalysed by cyclomaltodextrinase / maltogenic alpha-amylase / neopullulanase: GT3921_16050.
- Maltose => D-Glucose. Maltose + H2O <=> 2 D-Glucose (R00028, EC 3.2.1.20). Catalysed by alpha-glucosidase: GT3921_16525.
- Maltose => Maltose 6'-phosphate. Protein N(pi)-phospho-L-histidine + Maltose <=> Protein histidine + Maltose 6'-phosphate (R04111, EC 2.7.1.208). Catalysed by sugar PTS system EIIA component: GT3921_01745.
- Cyclomaltodextrin => Maltodextrin. Cyclomaltodextrin + H2O <=> Maltodextrin (R03122, EC 3.2.1.54). Catalysed by cyclomaltodextrinase / maltogenic alpha-amylase / neopullulanase: GT3921_16050.
- Maltodextrin => Maltose. Maltodextrin + H2O <=> Maltose (R11262, EC 3.2.1.133). Catalysed by cyclomaltodextrinase / maltogenic alpha-amylase / neopullulanase: GT3921_16050.
- Sucrose => D-Glucose + D-Fructose. Sucrose + H2O <=> D-Fructose + D-Glucose (R00801, EC 3.2.1.20). Catalysed by alpha-glucosidase: GT3921_16525.
- D-Fructose => D-Fructose 6-phosphate. ATP + D-Fructose <=> ADP + D-Fructose 6-phosphate (R00760, EC 2.7.1.4). Catalysed by fructokinase: GT3921_02925.
